# Teichoic acid biosynthesis - Mycobacterium leprae TN
KEGG pathway mle00552
Organism: Mycobacterium leprae TN (Prokaryotes > Bacteria > Actinomycetota > Mycobacterium)
Derived from the reference map by orthology, which does not show that the pathway is active here.
Only part of this genome's gene assignments is listed here.
Class: Metabolism > Glycan biosynthesis and metabolism

Teichoic acids (TAs) are a class of cell surface glycopolymers found in the cell wall of Gram-positive bacteria. They are anionic polymers consisting of glycerol phosphate (GroP) or ribitol phosphate (RboP) repeat units linked by phosphodiester bonds. There are two types of teichoic acids: wall teichoic acid (WTA), which is attached to peptidoglycan by a disaccharide linkage unit, and lipoteichoic acid (LTA), which is attached to the plasma membrane by the Glc-DAG anchor. The repat units of both WTA and LTA may further be modified by glycosyl residues and/or D-alanine esters, generating structural variations.

Reactions
  di-trans,poly-cis-Undecaprenyl diphosphate => di-trans,poly-cis-Undecaprenyl phosphate. di-trans,poly-cis-Undecaprenyl diphosphate + H2O <=> di-trans,poly-cis-Undecaprenyl phosphate + Orthophosphate (R05627, EC 3.6.1.27). Catalysed by undecaprenyl-diphosphatase: ML1297.
  UDP-N-acetyl-D-glucosamine + di-trans,poly-cis-Undecaprenyl phosphate => N-Acetyl-alpha-D-glucosaminyl-diphospho-ditrans,octacis-undecaprenol. UDP-N-acetyl-D-glucosamine + di-trans,poly-cis-Undecaprenyl phosphate <=> N-Acetyl-alpha-D-glucosaminyl-diphospho-ditrans,octacis-undecaprenol + UMP (R12859, EC 2.7.8.33). Catalysed by UDP-GlcNAc:undecaprenyl-phosphate/decaprenyl-phosphate GlcNAc-1-phosphate transferase: ML1137.
